One subsystem of Gut microbiome atlas model msp_0533, a genome-scale metabolic model of unclassified Roseburia (metagenomic species pangenome msp_0533): 21 reactions.
The model file names no subsystems; reactions are grouped by the subsystem or pathway that their identifiers have in BiGG, VMH, KEGG or MetaCyc, so a group may be only a fragment of its pathway.

- ATP + CoA + Acetate + H+ -> PPi + AMP + Acetyl-CoA in the cytosol. Acetate:CoA ligase (AMP-forming) (EC 6.2.1.1), no gene assigned.
- Acetyl-CoA + Dihydrolipoamide <-> CoA + S-Acetyldihydrolipoamide in the cytosol. acetyl-CoA:enzyme N6-(dihydrolipoyl)lysine S-acetyltransferase (EC 2.3.1.12), no gene assigned.
- ATP + Oxaloacetate + H+ -> ADP + CO2 + Phosphoenolpyruvate in the cytosol. ATP:oxaloacetate carboxy-lyase (transphosphorylating) (EC 4.1.1.49), no gene assigned.
- ADP + Phosphoenolpyruvate -> ATP + Pyruvate in the cytosol. ATP:pyruvate O2-phosphotransferase (EC 2.7.1.40), no gene assigned.
- Pyruvate + TPP + H+ -> CO2 + 2-Hydroxyethyl-ThPP in the cytosol. pyruvate:thiamin diphosphate acetaldehydetransferase (EC 1.2.4.1, 2.2.1.6, 4.1.1.1), no gene assigned.
- NADH + Pyruvate + H+ -> NAD + L-Lactate in the cytosol. (S)-Lactate:NAD+ oxidoreductase (EC 1.1.1.27), no gene assigned.
- CoA + Pyruvate + 2 Oxidizedferredoxin -> CO2 + Acetyl-CoA + 2 H+ + 2 Reducedferredoxin in the cytosol. pyruvate:ferredoxin 2-oxidoreductase (CoA-acetylating) (EC 1.2.7.1), no gene assigned.
- 2-Phospho-D-glycerate <-> H2O + Phosphoenolpyruvate in the cytosol. 2-Phospho-D-glycerate hydro-lyase (EC 4.2.1.11), no gene assigned.
- NAD + Ethanol <-> NADH + H+ + Acetaldehyde in the cytosol. Ethanol:NAD+ oxidoreductase (EC 1.1.1.1, 1.1.1.71), no gene assigned.
- Glucose-1-phosphate <-> D-glucose-6-phosphate in the cytosol. alpha-D-Glucose 1-phosphate 1,6-phosphomutase (EC 5.4.2.2, 5.4.2.5), no gene assigned.
- D-glucose-6-phosphate <-> beta-D-Glucose 6-phosphate in the cytosol. alpha-D-Glucose 6-phosphate ketol-isomerase (EC 5.1.3.15, 5.3.1.9), no gene assigned.
- beta-D-Glucose 6-phosphate <-> D-fructose-6-phosphate in the cytosol. beta-D-Glucose 6-phosphate ketol-isomerase (EC 5.3.1.9), no gene assigned.
- Glyceraldehyde3-phosphate <-> Glycerone-phosphate in the cytosol. D-Glyceraldehyde-3-phosphate ketol-isomerase (EC 5.3.1.1), no gene assigned.
- NAD + Phosphate + Glyceraldehyde3-phosphate <-> NADH + 1,3-Bisphospho-D-glycerate in the cytosol. D-Glyceraldehyde-3-phosphate:NAD+ oxidoreductase(phosphorylating) (EC 1.2.1.12, 1.2.1.13, 1.2.1.59), no gene assigned.
- ADP + 1,3-Bisphospho-D-glycerate -> ATP + H+ + 3-Phosphoglycerate in the cytosol. ATP:3-phospho-D-glycerate 1-phosphotransferase (EC 2.7.2.3), no gene assigned.
- 2-Phospho-D-glycerate <-> 3-Phosphoglycerate in the cytosol. 2-Phospho-D-glycerate 2,3-phosphomutase (EC 5.4.2.1, 5.4.2.4), no gene assigned.
- D-Glucose <-> beta-D-Glucose in the cytosol. alpha-D-Glucose 1-epimerase (EC 5.1.3.3), no gene assigned.
- ATP + beta-D-Glucose -> ADP + beta-D-Glucose 6-phosphate in the cytosol. ATP:D-glucose 6-phosphotransferase (EC 2.7.1.1, 2.7.1.2), no gene assigned.
- H2O + Arbutin-6P -> Quinol + beta-D-Glucose 6-phosphate in the cytosol. Arbutin 6-phosphate glucohydrolase (EC 3.2.1.86), no gene assigned.
- H2O + Salicin-6P -> beta-D-Glucose 6-phosphate + Saligenin in the cytosol. Salicin 6-phosphate glucohydrolase (EC 3.2.1.86), no gene assigned.
- D-Glucose + H+ + Protein N-pros-phosphohistidine -> D-glucose-6-phosphate + Protein histidine in the cytosol. Protein-N(pai)-phosphohistidine:sugar N(pai)-phosphotransferase (EC 2.7.1.69), no gene assigned.

Subsystem: Glycolysis / Gluconeogenesis